Organism: Phytohabitans flavus NBRC 107702, genome GCF_011764545.1 (Actinomycetota); 6 of 6 orthologous groups of one pathway present.

- GdhA, Glutamate dehydrogenase (COG0334; EC 1.4.1.2;EC 1.4.1.4): Pflav_RS33940 (WP_173040832.1, 360 aa), Pflav_RS42345 (WP_197938881.1, 379 aa)
- GlnA, Glutamine synthetase (COG0174; EC 6.3.1.2): Pflav_RS20200 (WP_173037538.1, 291 aa), Pflav_RS25390 (WP_173038793.1, 474 aa), Pflav_RS25450 (WP_173038805.1, 450 aa), Pflav_RS40950 (WP_173041867.1, 466 aa)
- GltB1, Glutamate synthase domain 1 (COG0067; EC 1.4.1.13): Pflav_RS01735 (WP_173033192.1, 1522 aa)
- GltB2, Glutamate synthase domain 2 (COG0069; EC 1.4.1.13): Pflav_RS01735 (WP_173033192.1, 1522 aa)
- GltB3, Glutamate synthase domain 3 (COG0070; EC 1.4.1.13): Pflav_RS01735 (WP_173033192.1, 1522 aa)
- GltD, NADPH-dependent glutamate synthase small chain (COG0493; EC 1.4.1.13): Pflav_RS01740 (WP_173033193.1, 491 aa)

Pathway or system: Glutamine biosynthesis.
